D-alanine biosynthesis in Marinifilum breve

Class: Amino-acid biosynthesis. Proteins placed by automatic annotation (unreviewed entries).

Sub-pathway: D-alanine from L-alanine
Step 1 of 1: alanine racemase (EC 5.1.1.1). Genes: DF185_20535 (A0A2V3ZRC6)
  L-alanine = D-alanine [RHEA:20249]
